Organism: Verticillium longisporum. Proteins placed by automatic annotation (unreviewed entries).

Sub-pathway: protein N(6)-(lipoyl)lysine from octanoyl-[acyl-carrier-protein]
Step 2 of 2: lipoyl synthase (EC 2.8.1.8). Genes: BN1708_001605 (A0A0G4MZ34)
  [[Fe-S] cluster scaffold protein carrying a second [4Fe-4S](2+) cluster] + N(6)-octanoyl-L-lysyl-[protein] + 2 oxidized [2Fe-2S]-[ferredoxin] + 2 S-adenosyl-L-methionine + 4 H(+) = [[Fe-S] cluster scaffold protein] + N(6)-[(R)-dihydrolipoyl]-L-lysyl-[protein] + 4 Fe(3+) + 2 hydrogen sulfide + 2 5'-deoxyadenosine + 2 L-methionine + 2 reduced [2Fe-2S]-[ferredoxin] [RHEA:16585]

Not placed at a step:
Other members. Genes: BN1708_001661 (A0A0G4MZ13)

Pathway: protein lipoylation via endogenous pathway (protein modification) in Verticillium longisporum.
